# Starch and sucrose metabolism - Caldicellulosiruptor obsidiansis
KEGG pathway cob00500
Organism: Caldicellulosiruptor obsidiansis (Prokaryotes > Bacteria > other Bacillota > Caldicellulosiruptor)
Projected from a reference pathway through KEGG orthologs, so not all of it need apply to this organism.
Class: Metabolism > Carbohydrate metabolism

## Glycogen biosynthesis, glucose-1P => glycogen/starch (module M00854, complete in this genome)
(1) D-Glucose 1-phosphate => UDP-glucose. UTP + D-Glucose 1-phosphate <=> Diphosphate + UDP-glucose (R00289, EC 2.7.7.9). Catalysed by UTP--glucose-1-phosphate uridylyltransferase: COB47_1381.
(2) UDP-glucose => Amylose. Reaction R00292. No gene is listed for this step.
(3) From the substrate of step 1: D-Glucose 1-phosphate => ADP-glucose. ATP + D-Glucose 1-phosphate <=> Diphosphate + ADP-glucose (R00948, EC 2.7.7.27). Catalysed by glucose-1-phosphate adenylyltransferase: COB47_0502, COB47_0503.
(4) ADP-glucose => Amylose. ADP-glucose + Amylose <=> ADP + Amylose (R02421, EC 2.4.1.21). Catalysed by starch synthase: COB47_0501.
(5) Amylose <=> Starch (R02110, EC 2.4.1.18). Catalysed by 1,4-alpha-glucan branching enzyme: COB47_0504.

## Further reactions
* Starch => D-Glucose 1-phosphate. Starch + Orthophosphate <=> Amylose + D-Glucose 1-phosphate (R02111, EC 2.4.1.1). Catalysed by glycogen phosphorylase: COB47_0500, COB47_2191; pullulanase: COB47_0563, COB47_0400.
* D-Glucose => D-Glucose 6-phosphate. ATP + D-Glucose <=> ADP + D-Glucose 6-phosphate (R00299, EC 2.7.1.2). Catalysed by glucokinase: COB47_0498.
* alpha,alpha-Trehalose => D-Glucose + beta-D-Glucose 1-phosphate. alpha,alpha-Trehalose + Orthophosphate <=> D-Glucose + beta-D-Glucose 1-phosphate (R02727, EC 2.4.1.64). Catalysed by alpha,alpha-trehalose phosphorylase: COB47_0361.
* D-Glucose 6-phosphate <=> D-Fructose 6-phosphate (R00771, EC 5.3.1.9). Catalysed by glucose/mannose-6-phosphate isomerase: COB47_0574.
* Cellobiose => D-Glucose. Cellobiose + H2O <=> 2 D-Glucose (R00306, EC 3.2.1.21). Catalysed by beta-glucosidase: COB47_0413.
* Cellobiose => D-Glucose 1-phosphate + D-Glucose. Cellobiose + Orthophosphate <=> D-Glucose 1-phosphate + D-Glucose (R00952, EC 2.4.1.20). Catalysed by cellobiose phosphorylase: COB47_0415.
* Cellulose => Cellodextrin. Cellulose + H2O <=> Cellulose + Cellodextrin (R11307, EC 3.2.1.4). Catalysed by endoglucanase: COB47_0546, COB47_1673, COB47_1671, COB47_1664.
* Cellodextrin => Cellobiose + D-Glucose. Cellodextrin + (n-2) H2O <=> (n-2) D-Glucose + Cellobiose (R02887, EC 3.2.1.21). Catalysed by beta-glucosidase: COB47_0413.
* Cellodextrin <=> Cellobiose (R11308, EC 3.2.1.4). Catalysed by endoglucanase: COB47_0546, COB47_1673, COB47_1671, COB47_1664.
* Starch => D-Glucose. Starch + H2O <=> D-Glucose + Starch (R01790, EC 3.2.1.3). Catalysed by glucoamylase: COB47_0223.
* Starch <=> Dextrin + Maltose (R02112, EC 3.2.1.133). Catalysed by cyclomaltodextrinase / maltogenic alpha-amylase / neopullulanase: COB47_2194.
* Dextrin => D-Glucose. Dextrin + H2O <=> D-Glucose + Dextrin (R01791, EC 3.2.1.10, 3.2.1.3). Catalysed by glucoamylase: COB47_0223; oligo-1,6-glucosidase: COB47_0156.
* Cyclomaltodextrin => Maltodextrin. Cyclomaltodextrin + H2O <=> Maltodextrin (R03122, EC 3.2.1.54). Catalysed by cyclomaltodextrinase / maltogenic alpha-amylase / neopullulanase: COB47_2194.
* Maltodextrin => Maltose. Maltodextrin + H2O <=> Maltose (R11262, EC 3.2.1.133). Catalysed by cyclomaltodextrinase / maltogenic alpha-amylase / neopullulanase: COB47_2194.
* Sucrose => D-Glucose + D-Fructose. Sucrose + H2O <=> D-Fructose + D-Glucose (R00801, EC 3.2.1.10). Catalysed by oligo-1,6-glucosidase: COB47_0156.
* D-Fructose => D-Fructose 6-phosphate. ATP + D-Fructose <=> ADP + D-Fructose 6-phosphate (R00760, EC 2.7.1.4). Catalysed by fructokinase: COB47_1899.
* Isomaltose => D-Glucose. Isomaltose + H2O <=> alpha-D-Glucose + D-Glucose (R01718, EC 3.2.1.10). Catalysed by oligo-1,6-glucosidase: COB47_0156.
* beta-D-Glucoside => D-Glucose. beta-D-Glucoside + H2O <=> D-Glucose + ROH (R03527, EC 3.2.1.21). Catalysed by beta-glucosidase: COB47_0413.

## Modules complete in this genome
* Glycogen biosynthesis, glucose-1P => glycogen/starch (M00854)
